# Nitrogen metabolism - Alkalibacter rhizosphaerae
KEGG pathway alka00910
Organism: Alkalibacter rhizosphaerae (Prokaryotes > Bacteria > Clostridia > Alkalibacter)
The steps and any description are KEGG's general ones. This genome's genes are matched to them by orthology.
Class: Metabolism > Energy metabolism

The biological process of the nitrogen cycle is a complex interplay among different microorganisms catalyzing different reactions, where nitrogen is found in various oxidation states ranging from +5 in nitrate to -3 in ammonia. The core nitrogen cycle involves four reduction pathways and two oxidation pathways. Nitrogen fixation is the process of reducing atmospheric molecular nitrogen to ammonia, a biologically useful reduced form incorporated into amino acids and other vital compounds. The ability of fixing atmospheric nitrogen by the nitrogenase enzyme complex is present in restricted prokaryotes (diazotrophs). The other reduction pathways are assimilatory nitrate reduction and dissimilatory nitrate reduction both for conversion to ammonia, and denitrification. Denitrification is a respiration in which nitrate or nitrite is reduced as a terminal electron acceptor under low oxygen or anoxic conditions, producing gaseous nitrogen compounds (N2, NO and N2O) to the atmosphere. The two oxidation pathways are nitrification and anaerobic ammonium oxidation (anammox). Nitrification is the oxidation of ammonia (NH3) with oxygen into nitrite followed by the oxidation of nitrite into nitrate. The first step is performed by ammonia-oxidizing microorganisms (e.g., Nitrosomonas and Nitrosococcus) and the second step by nitrite-oxidizing microorganisms (e.g., Nitrobacter). Anammox is a biochemical process of oxidizing ammonium (NH4+) into dinitrogen gas (N2) using nitrite as an electron acceptor. It occurs in the anammoxosome, a membrane bound compartment inside the cytoplasm, of anammox bacteria (e.g., Planctomycetes).

Reactions:
Ammonia => L-Glutamine. ATP + L-Glutamate + Ammonia <=> ADP + Orthophosphate + L-Glutamine (R00253, EC 6.3.1.2). Catalysed by glutamine synthetase: J0B03_04770, glnA (J0B03_09445).
L-Glutamate <=> Ammonia. L-Glutamate + NADP+ + H2O <=> 2-Oxoglutarate + Ammonia + NADPH + H+ (R00248, EC 1.4.1.13, 1.4.1.4). Catalysed by glutamate dehydrogenase (NADP+): gdhA (J0B03_09005); glutamate synthase (NADPH) large chain: gltB (J0B03_02620); glutamate synthase (NADPH) small chain: J0B03_02615, gltA (J0B03_05340).
L-Glutamine => L-Glutamate. 2 L-Glutamate + NADP+ <=> L-Glutamine + 2-Oxoglutarate + NADPH + H+ (R00114, EC 1.4.1.13). Catalysed by glutamate synthase (NADPH) large chain: gltB; glutamate synthase (NADPH) small chain: J0B03_02615, gltA.
CO2 => HCO3-. HCO3- + H+ <=> CO2 + H2O (R10092, EC 4.2.1.1). Catalysed by carbonic anhydrase: J0B03_08575.
Hydroxylamine => Ammonia. Ammonia + NAD+ + H2O <=> Hydroxylamine + NADH + H+ (R00143, EC 1.7.99.1). Catalysed by hydroxylamine reductase: hcp (J0B03_00380).
2-Nitropropane => Nitrite. Ethylnitronate + Oxygen + Reduced FMN <=> Acetaldehyde + Nitrite + FMN + H2O (R00025, EC 1.13.12.16). Catalysed by nitronate monooxygenase: J0B03_02650.
